# LOC106310145 targets

Organism: Brassica oleracea
Source: PlantRegMap

Genes with the motif in their promoter (544):
LOC106299655, LOC106323196, LOC106323722, LOC106295275, LOC106339345, LOC106326825, LOC106325300, LOC106309595, LOC106302904, LOC106331295, LOC106306743, LOC106293608, LOC106300946, LOC106302544, LOC106314605, LOC106326699, LOC106338132, LOC106322950, LOC106342270, LOC106341332, LOC106326584, LOC106305246, LOC106335681, LOC106319468, LOC106329359,
LOC106342025, LOC106343837, LOC106329529, LOC106334972, LOC106292733, LOC106331814, LOC106296244, LOC106306892, LOC106329951, LOC106293559, LOC106342531, LOC106328690, LOC106333730, LOC106334012, LOC106313861, LOC106297575, LOC106293057, LOC106334491, LOC106294922, LOC106314520, LOC106301481, LOC106292833, LOC106339617, LOC106336010, LOC106337871,
LOC106323919, LOC106298717, LOC106296036, LOC106334989, LOC106320767, LOC106294372, rrn5, LOC106295281, LOC106334035, LOC106303368, LOC106338230, LOC106313920, LOC106341470, LOC106321296, LOC106323619, LOC106303376, LOC106317324, LOC106321850, LOC106300932, LOC106319575, LOC106340833, LOC106332051, LOC106312535, LOC106323602, LOC106341365,
LOC106294006, orf113a, LOC106315561, LOC106293947, LOC106321689, LOC106298557, LOC106338497, LOC106331707, LOC106301819, LOC106294587, LOC106343484, LOC106324314, LOC106339244, LOC106305207, LOC106321003, LOC106321457, LOC106345131, LOC106296729, LOC106334940, LOC106342077, LOC106335016, LOC106336358, LOC106300006, LOC106322732, LOC106304086,
LOC106292426, LOC106315965, LOC106331523, LOC106314163, LOC106342180, LOC106297860, LOC106321479, LOC106332701, LOC106322980, LOC106343863, LOC106315639, LOC106320973, LOC106344229, LOC106340789, LOC106303626, LOC106327326, LOC106302833, LOC106343525, LOC106332103, LOC106342467, LOC106292903, LOC106303076, LOC106296335, LOC106308517, LOC106317936,
LOC106328835, LOC106317697, LOC106326449, LOC106296455, LOC106307399, LOC106301519, LOC106327143, LOC106308310, LOC106310047, LOC106332402, LOC106309127, LOC106294728, LOC106334275, LOC106307715, LOC106338207, LOC106314673, LOC106293937, LOC106314105, LOC106314768, LOC106339882, LOC106334489, nad3, LOC106318264, LOC106332932, LOC106334217,
LOC106314022, LOC106329339, LOC106300550, LOC106323671, LOC106301326, LOC106325994, LOC106345010, TRNAK-UUU, LOC106299006, LOC106344520, LOC106318962, LOC106293456, LOC106296202, LOC106329375, LOC106334280, LOC106311286, LOC106337794, LOC106317099, LOC106298438, LOC106308640, LOC106311257, LOC106293122, LOC106309397, LOC106336961, LOC106316476,
LOC106297946, LOC106326149, LOC106302435, LOC106341788, LOC106317749, LOC106303416, LOC106314813, LOC106314407, LOC106344204, LOC106329207, LOC106327747, LOC106308650, LOC106320558, LOC106302814, LOC106311509, LOC106332572, LOC106341502, LOC106328037, LOC106343818, LOC106297772, LOC106309957, LOC106315097, LOC106307818, LOC106305278, LOC106326865,
LOC106337341, LOC106304174, LOC106320152, LOC106324564, LOC106296434, LOC106326157, LOC106341839, LOC106344569, LOC106324655, LOC106328203, LOC106332937, LOC106305511, LOC106305009, LOC106314758, LOC106338733, LOC106304961, LOC106307348, LOC106299183, LOC106339755, LOC106305729, LOC106331069, LOC106310641, LOC106303018, LOC106342760, LOC106344279,
LOC106334834, LOC106343459, LOC106328293, LOC106344981, LOC106328719, LOC106323276, LOC106324773, LOC106316058, LOC106310302, LOC106344684, LOC106322000, LOC106336892, orf106a, LOC106339534, LOC106292226, LOC106320853, LOC106308771, LOC106311949, LOC106309022, LOC106327256, LOC106306221, LOC106314688, TRNAG-GCC, LOC106293011, LOC106326235,
LOC106297674, LOC106331377, LOC106293152, LOC106321120, LOC106341769, LOC106333338, LOC106294717, LOC106338420, LOC106326620, LOC106332426, LOC106324393, LOC106304837, LOC106338694, LOC106342308, LOC106293569, LOC106339620, LOC106307103, LOC106296339, LOC106294764, LOC106328638, LOC106329452, LOC106315763, LOC106292888, LOC106328351, LOC106309425,
LOC106310868, LOC106331368, LOC106293376, LOC106294791, LOC106309769, LOC106321370, LOC106310945, LOC106321294, LOC106295228, LOC106292227, LOC106307915, LOC106342571, LOC106293086, LOC106332771, LOC106329026, LOC106315204, LOC106337548, LOC106307616, LOC106340038, LOC106330877, LOC106341104, LOC106313225, LOC106326156, LOC106308345, LOC106321430,
LOC106336073, LOC106312745, LOC106296526, LOC106297853, LOC106338576, LOC106330721, LOC106319022, LOC106310402, LOC106330709, trnC, LOC106299850, LOC106318475, LOC106328886, LOC106320563, LOC106299276, LOC106334938, LOC106337777, LOC106332312, LOC106311111, LOC106309536, LOC106296969, LOC106309969, LOC106314417, LOC106341537, LOC106307819,
LOC106310003, LOC106339702, LOC106295870, LOC106300725, LOC106334299, LOC106304137, LOC106318699, LOC106331427, LOC106319789, LOC106338254, LOC106296340, LOC106312310, LOC106302258, TRNAN-GUU, LOC106315124, LOC106293511, LOC106324554, LOC106313073, LOC106305784, trnE, LOC106323790, LOC106339975, LOC106318175, LOC106305464, LOC106324610,
LOC106300404, LOC106304575, LOC106303072, LOC106307954, LOC106330848, LOC106292764, LOC106336701, LOC106343371, LOC106299512, LOC106292271, LOC106334675, LOC106339418, LOC106307962, LOC106300027, LOC106314560, LOC106325122, LOC106308434, LOC106331829, LOC106310101, LOC106319720, LOC106342199, LOC106294457, LOC106339835, LOC106309433, LOC106338781,
LOC106303364, LOC106340268, LOC106297927, LOC106306084, LOC106326008, LOC106324604, LOC106294455, LOC106330197, orf112, LOC106298430, LOC106324559, LOC106341295, LOC106302595, LOC106292261, LOC106328012, LOC106310605, LOC106320962, LOC106297826, LOC106329862, LOC106325062, LOC106334687, LOC106311893, LOC106342123, LOC106321210, LOC106338734,
LOC106332443, LOC106338563, LOC106338225, LOC106342747, LOC106325960, LOC106317722, LOC106310062, LOC106297133, LOC106317479, LOC106306883, LOC106297172, LOC106328553, LOC106334053, LOC106340501, LOC106308784, matR, LOC106333357, LOC106304581, LOC106312311, LOC106308409, LOC106330663, LOC106315593, LOC106299048, LOC106306650, LOC106328676,
LOC106296436, LOC106295576, LOC106305211, LOC106335477, LOC106318139, LOC106314731, LOC106342218, LOC106319100, LOC106329225, LOC106318096, TRNAH-GUG, LOC106306405, LOC106313918, LOC106300632, LOC106340867, LOC106292530, LOC106302522, LOC106329275, LOC106320006, LOC106297268, LOC106325931, LOC106336699, LOC106317307, TRNAA-AGC, LOC106309618,
LOC106304198, LOC106299028, LOC106331028, LOC106316472, LOC106296511, LOC106296931, LOC106329730, LOC106300165, LOC106295733, LOC106336543, LOC106344843, LOC106318006, LOC106303839, LOC106335979, LOC106314710, LOC106300236, LOC106317889, LOC106304046, LOC106293842, LOC106328817, LOC106311185, LOC106308209, LOC106329703, LOC106334126, LOC106335663,
LOC106332943, LOC106299679, LOC106342803, LOC106322555, LOC106339817, LOC106338963, LOC106312784, LOC106319554, LOC106344205, LOC106318237, LOC106331873, LOC106317609, LOC106307798, TRNAR-ACG, LOC106322844, LOC106337887, LOC106310626, LOC106306139, LOC106302156, LOC106330087, LOC106334522, LOC106306979, TRNAR-CCU, LOC106327034, LOC106293840,
orf100a, LOC106308208, LOC106327885, LOC106304149, LOC106324295, LOC106306783, LOC106297040, LOC106339489, LOC106326433, LOC106344075, LOC106314026, LOC106293451, LOC106302510, LOC106321021, LOC106296876, LOC106297502, LOC106333951, trnP, LOC106310830, LOC106322183, LOC106329948, LOC106337085, LOC106309411, LOC106312213, LOC106295777,
LOC106294814, LOC106302102, LOC106343778, LOC106306648, LOC106330558, LOC106316156, LOC106328188, LOC106340702, LOC106296783, LOC106337612, LOC106306138, LOC106325359, LOC106294785, LOC106324073, LOC106339283, LOC106340966, LOC106301707, LOC106312219, LOC106305433
